A KEGG organism pathway
Organism: Capra hircus (goat) (Eukaryotes > Animals > Mammals > Artiodactyla)
Projected from a reference pathway through KEGG orthologs, so not all of it need apply to this organism.

Interactions and regulation (reference wiring, genes placed by orthology):
- Key: -> activation, -| inhibition, => induced expression, =| repressed expression, --- binding, -+- dissociation, ..> indirect effect, -/- lost interaction, ... state change.
- HIF1A => CD274
- EGF -> EGFR
- EGFR -> HRAS/KRAS/NRAS; PIK3CA group (PIK3CA, PIK3CD, PIK3CB, PIK3R2, PIK3R3, PIK3R1)
- PIK3CA group -> Phosphatidylinositol-3,4,5-trisphosphate
- Phosphatidylinositol-3,4,5-trisphosphate -> AKT1/AKT3/AKT2
- AKT1/AKT3/AKT2 -> CHUK/IKBKB/IKBKG (phosphorylation)
- AKT1/AKT3/AKT2 -> MTOR (indirect effect)
- MTOR -> RPS6KB1/RPS6KB2/102169319 [RPS6KB] (phosphorylation)
- CHUK/IKBKB/IKBKG phosphorylates NFKBIB/NFKBIA/NFKBIE
- NFKBIB/NFKBIA/NFKBIE -+- NFKB1/RELA
- NFKB1/RELA => CD274
- HRAS/KRAS/NRAS -> RAF1
- RAF1 -> MAP2K1/MAP2K2 (phosphorylation)
- MAP2K1/MAP2K2 -> MAPK1/MAPK3 (phosphorylation)
- MAPK1/MAPK3 -> FOS/JUN
- FOS/JUN => CD274
- EML4/ALK -> HRAS/KRAS/NRAS; PIK3CA group
- PTEN -/- Phosphatidylinositol-3,4,5-trisphosphate
- IFNG -> IFNGR1/IFNGR2
- IFNGR1/IFNGR2 -> HRAS/KRAS/NRAS; PIK3CA group; JAK1/JAK2
- JAK1/JAK2 -> STAT1/STAT3 (phosphorylation)
- STAT1/STAT3 => CD274
- TLR2/TLR4/TLR9 -> the complex of MYD88 + TIRAP; the complex of TICAM1 + TICAM2
- the complex of MYD88 + TIRAP -> TRAF6 (indirect effect)
- TRAF6 -> MAP2K1/MAP2K2 (indirect effect)
- MAPK1/MAPK3 -> NFATC1/NFATC3
- NFATC1/NFATC3 => CD274
- the complex of TICAM1 + TICAM2 -> CHUK/IKBKB/IKBKG (indirect effect)
- NFKB1/RELA -+- NFKBIB/NFKBIA/NFKBIE
- CD274 -> PDCD1
- PDCD1 --- PTPN6/PTPN11/102169118 [PTPN11]
- PTPN6/PTPN11/102169118 [PTPN11] => BATF/BATF3/BATF2 (indirect effect)
- PTPN6/PTPN11/102169118 [PTPN11] -| CSNK2A2/CSNK2A1/CSNK2B (indirect effect)
- PTPN6/PTPN11/102169118 [PTPN11] -| PRKCQ
- PTPN6/PTPN11/102169118 [PTPN11] -| PIK3CA group; 102176695 [ZAP70]; MAPK1/MAPK3 (dephosphorylation)
- CSNK2A2/CSNK2A1/CSNK2B -| PTEN
- PTEN -| Phosphatidylinositol-3,4,5-trisphosphate (dephosphorylation)
- 102176695 [ZAP70] -> LAT (phosphorylation)
- LAT --- PLCG1
- PLCG1 -> D-myo-Inositol 1,4,5-trisphosphate; Diacylglycerol
- Diacylglycerol -> RASGRP1
- RASGRP1 -> HRAS/KRAS/NRAS
- MAPK1/MAPK3 -> FOS/JUN (phosphorylation)
- AKT1/AKT3/AKT2 -> JUN
- JUN -> FOS/JUN
- PRKCQ -> NFKB1/RELA
- CD4 --- LCK
- LCK -> 102176695 [ZAP70] (phosphorylation)
- CD247 -> PIK3CA group (indirect effect)
- CD247 -> MAP3K3
- MAP3K3 -> MAP2K3; MAP2K6 (phosphorylation)
- MAP2K6 -> MAPK13 group (MAPK13, MAPK12, MAPK11, MAPK14) (phosphorylation)
- MAP2K3 -> MAPK13 group (phosphorylation)
- Calcium cation -> PPP3CA group (PPP3CA, PPP3CC, PPP3CB, PPP3R2, PPP3R1); RASGRP1
- PPP3CA group -> NFATC1/NFATC3 (dephosphorylation)
- CD28 -> PIK3CA group; PRKCQ

Genes:
- PIK3CA (102168391): phosphatidylinositol 4,5-bisphosphate 3-kinase catalytic subunit alpha isoform [K00922; EC 2.7.1.153]
- PIK3CD (102177551): phosphatidylinositol 4,5-bisphosphate 3-kinase catalytic subunit delta isoform isoform X1 [K00922; EC 2.7.1.153]
- PIK3CB (102185042): phosphatidylinositol 4,5-bisphosphate 3-kinase catalytic subunit beta isoform [K00922; EC 2.7.1.153]
- PTEN (102185891): phosphatidylinositol 3,4,5-trisphosphate 3-phosphatase and dual-specificity protein phosphatase PTEN isoform X2 [K01110; EC 3.1.3.16, 3.1.3.48, 3.1.3.67]
- PLCG1 (102181878): 1-phosphatidylinositol 4,5-bisphosphate phosphodiesterase gamma-1 isoform X1 [K01116; EC 3.1.4.11]
- NFKB1 (102175660): nuclear factor NF-kappa-B p105 subunit isoform X1 [K02580]
- NFKBIB (102181421): NF-kappa-B inhibitor beta isoform X1 [K02581]
- PIK3R2 (102170135): phosphatidylinositol 3-kinase regulatory subunit beta isoform X1 [K02649]
- PIK3R3 (102179343): phosphatidylinositol 3-kinase regulatory subunit gamma [K02649]
- PIK3R1 (102188710): phosphatidylinositol 3-kinase regulatory subunit alpha isoform X1 [K02649]
- HRAS (102186668): GTPase HRas isoform X1 [K02833]
- CSNK2A2 (102174419): casein kinase II subunit alpha' isoform X1 [K03097; EC 2.7.11.1]
- CSNK2A1 (102175136): casein kinase II subunit alpha [K03097; EC 2.7.11.1]
- CSNK2B (102182082): casein kinase II subunit beta [K03115]
- TRAF6 (102172830): TNF receptor-associated factor 6 isoform X1 [K03175; EC 2.3.2.27]
- PPP3CA (102176770): serine/threonine-protein phosphatase 2B catalytic subunit alpha isoform isoform X1 [K04348; EC 3.1.3.16]
- PPP3CC (102179767): serine/threonine-protein phosphatase 2B catalytic subunit gamma isoform isoform X1 [K04348; EC 3.1.3.16]
- PPP3CB (102184033): serine/threonine-protein phosphatase 2B catalytic subunit beta isoform isoform X1 [K04348; EC 3.1.3.16]
- RASGRP1 (102173007): RAS guanyl-releasing protein 1 [K04350]
- EGF (106502173): LOW QUALITY PROTEIN: pro-epidermal growth factor [K04357]
- EGFR (102172767): epidermal growth factor receptor [K04361; EC 2.7.10.1]
- RAF1 (108638619): RAF proto-oncogene serine/threonine-protein kinase [K04366; EC 2.7.11.1]
- MAP2K1 (102190520): dual specificity mitogen-activated protein kinase kinase 1 isoform X4 [K04368; EC 2.7.12.2]
- MAP2K2 (102175285): dual specificity mitogen-activated protein kinase kinase 2 [K04369; EC 2.7.12.2]
- MAPK1 (102186040): mitogen-activated protein kinase 1 [K04371; EC 2.7.11.24]
- MAPK3 (102188824): mitogen-activated protein kinase 3 [K04371; EC 2.7.11.24]
- FOS (102171520): proto-oncogene c-Fos [K04379]
- MAP3K3 (102173036): mitogen-activated protein kinase kinase kinase 3 isoform X1 [K04421; EC 2.7.11.25]
- MAP2K3 (102173967): dual specificity mitogen-activated protein kinase kinase 3 [K04432; EC 2.7.12.2]
- MAP2K6 (102169516): dual specificity mitogen-activated protein kinase kinase 6 isoform X1 [K04433; EC 2.7.12.2]
- MAPK13 (100860996): mitogen-activated protein kinase 13 [K04441; EC 2.7.11.24]
- MAPK12 (102180926): mitogen-activated protein kinase 12 isoform X1 [K04441; EC 2.7.11.24]
- MAPK11 (102184510): mitogen-activated protein kinase 11 isoform X1 [K04441; EC 2.7.11.24]
- MAPK14 (102189174): mitogen-activated protein kinase 14 isoform X1 [K04441; EC 2.7.11.24]
- NFATC1 (102188180): nuclear factor of activated T-cells, cytoplasmic 1 isoform X1 [K04446]
- JAK2 (102180670): tyrosine-protein kinase JAK2 [K04447; EC 2.7.10.2]
- JUN (102185423): transcription factor AP-1 [K04448]
- AKT1 (100860904): RAC-alpha serine/threonine-protein kinase [K04456; EC 2.7.11.1]
- AKT3 (102174051): RAC-gamma serine/threonine-protein kinase isoform X1 [K04456; EC 2.7.11.1]
- AKT2 (102187521): RAC-beta serine/threonine-protein kinase [K04456; EC 2.7.11.1]
- CHUK (102181262): inhibitor of nuclear factor kappa-B kinase subunit alpha isoform X1 [K04467; EC 2.7.11.10]
- IFNG (100860815): interferon gamma precursor [K04687]
- RPS6KB1 (100861297): ribosomal protein S6 kinase beta-1 [K04688; EC 2.7.11.1]
- 102169319: ribosomal protein S6 kinase beta-1-like [K04688; EC 2.7.11.1]
- RPS6KB2 (102182675): ribosomal protein S6 kinase beta-2 isoform X1 [K04688; EC 2.7.11.1]
- STAT3 (102186154): signal transducer and activator of transcription 3 [K04692]
- MYD88 (102174883): myeloid differentiation primary response protein MyD88 isoform X1 [K04729]
- NFKBIA (102169137): NF-kappa-B inhibitor alpha [K04734]
- RELA (102174096): transcription factor p65 [K04735]
- ALK (106502631): ALK tyrosine kinase receptor [K05119; EC 2.7.10.1]
- IFNGR1 (102182698): interferon gamma receptor 1 isoform X2 [K05132]
- IFNGR2 (102191269): interferon gamma receptor 2 isoform X1 [K05133]
- TIRAP (102184789): toll/interleukin-1 receptor domain-containing adapter protein isoform X1 [K05403]
- TICAM2 (108636847): TIR domain-containing adapter molecule 2 [K05409]
- PTPN6 (102190308): tyrosine-protein phosphatase non-receptor type 6 isoform X1 [K05697; EC 3.1.3.48]
- TICAM1 (102170774): TIR domain-containing adapter molecule 1 [K05842]
- LCK (102171746): tyrosine-protein kinase Lck [K05856; EC 2.7.10.2]
- NFKBIE (102181909): NF-kappa-B inhibitor epsilon isoform X1 [K05872]
- PPP3R2 (102177339): calcineurin subunit B type 2 [K06268]
- PPP3R1 (102182602): calcineurin subunit B type 1 isoform X1 [K06268]
- CD3D (102191154): T-cell surface glycoprotein CD3 delta chain [K06450]
- CD3E (102190711): T-cell surface glycoprotein CD3 epsilon chain [K06451]
- CD3G (102191440): T-cell surface glycoprotein CD3 gamma chain [K06452]
- CD247 (102173900): T-cell surface glycoprotein CD3 zeta chain isoform X1 [K06453]
- CD4 (102170124): T-cell surface glycoprotein CD4 [K06454]
- CD28 (102179142): CD28 antigen [K06470]
- PDCD1 (102168321): programmed cell death protein 1 [K06744]
- CD274 (102179284): programmed cell death 1 ligand 1 [K06745]
- MTOR (100860902): serine/threonine-protein kinase mTOR [K07203; EC 2.7.11.1]
- IKBKB (102177406): inhibitor of nuclear factor kappa-B kinase subunit beta isoform X1 [K07209; EC 2.7.11.10]
- IKBKG (102171591): NF-kappa-B essential modulator isoform X1 [K07210]
- 102169118: tyrosine-protein phosphatase non-receptor type 11 [K07293; EC 3.1.3.48]
- PTPN11 (102177271): tyrosine-protein phosphatase non-receptor type 11 isoform X1 [K07293; EC 3.1.3.48]
- 102176695: tyrosine-protein kinase ZAP-70 [K07360; EC 2.7.10.2]
- LAT (102178783): linker for activation of T-cells family member 1 isoform X1 [K07362]
- KRAS (102172519): GTPase KRas isoform X1 [K07827]
- NRAS (102187180): GTPase NRas [K07828]
- HIF1A (100861391): hypoxia-inducible factor 1-alpha [K08268]
- BATF (102172547): basic leucine zipper transcriptional factor ATF-like [K09034]
- BATF3 (102183444): basic leucine zipper transcriptional factor ATF-like 3 [K09034]
- BATF2 (102185812): basic leucine zipper transcriptional factor ATF-like 2 isoform X1 [K09034]
- TLR2 (100860747): toll-like receptor 2 precursor [K10159]
- TLR4 (100860955): toll-like receptor 4 precursor [K10160]
- TLR9 (100860819): toll-like receptor 9 precursor [K10161]
- JAK1 (102182846): tyrosine-protein kinase JAK1 [K11217; EC 2.7.10.2]
- STAT1 (102189170): signal transducer and activator of transcription 1-alpha/beta [K11220]
- EML4 (102187234): echinoderm microtubule-associated protein-like 4 isoform X4 [K15420]
- NFATC3 (102180958): nuclear factor of activated T-cells, cytoplasmic 3 isoform X1 [K17333]
- PRKCQ (102170884): protein kinase C theta type [K18052; EC 2.7.11.13]

The pathway described above: PD-L1 expression and PD-1 checkpoint pathway in cancer - Capra hircus (goat)
KEGG pathway chx05235
Class: Human Diseases > Cancer: overview

Programmed cell death 1 (PD1) and its ligand (PDL1) are key regulatory physiological immune checkpoints that maintain self-tolerance in the organism by regulating the degree of activation of T and B  cells amongst other immune cell types. In solid tumors, the PD-1/PD-L1 inhibitory pathway can be (mis-)used to silence the immune system by increasing the expression of PD-L1 on the tumor cell surface. Up-regulation of PD-L1 is caused by activation of pro-survival pathways MAPK and PI3K/Akt as well as transcriptional factors HIF-1, STAT3 and NF-kappa B. The MAPK and PI3K signalling pathways are activated by gene mutations and growth factors. PD-L1 on tumor cells may then engage the PD-1 receptors resulting in suppression of T-cell mediated immune response. Therapeutic antibodies blocking the PD-1/PD-L1 pathway by targeting PD-L1 or PD-1 are highly effective in rescuing T cell anti-tumor effector functions.
